Organism: Zostera marina
Source: MapMan bin assignment (PLAZA 5.0)

Protein kinase (1):
Zosma01g07440

Alpha-AURORA kinase activator (1):
Zosma02g15430

SNARE vesicle fusion complex (8):
Zosma02g22360, Zosma04g26020, Zosma01g04460, Zosma01g37650, Zosma06g28910, Zosma06g24770, Zosma04g01810, Zosma05g22470

Assembly protein (4):
Zosma02g06320, Zosma02g15790, Zosma05g02420, Zosma06g05260

Maturation factor (1):
Zosma01g35690

Phragmoplastin (6):
Zosma02g18930, Zosma02g19700, Zosma03g30970, Zosma04g04180, Zosma06g05560, Zosma06g12850

Phragmoplastin-interacting factor (3):
Zosma01g16680, Zosma02g06410, Zosma06g08560

MapMan bin: Cell cycle organisation > cytokinesis > cell-plate formation
Identifier: 13.4.2
Parent bin: Cell cycle organisation > cytokinesis
Child terms with annotated genes: Cell cycle organisation > cytokinesis > cell-plate formation > protein kinase (alpha-AURORA/AUR) (1); Cell cycle organisation > cytokinesis > cell-plate formation > alpha-AURORA kinase activator (TPXL2/3) (1); Cell cycle organisation > cytokinesis > cell-plate formation > SNARE cell-plate vesicle fusion complex (8); Cell cycle organisation > cytokinesis > cell-plate formation > cell-plate-SNARE assembly protein (SEC11/KEULE) (4); Cell cycle organisation > cytokinesis > cell-plate formation > cell plate maturation factor (AIR9) (1); Cell cycle organisation > cytokinesis > cell-plate formation > phragmoplastin (DRP1) (6); Cell cycle organisation > cytokinesis > cell-plate formation > phragmoplastin-interacting factor (PHIP1) (3)
